EMBL GEMs Thioclava nitratireducens 25B10 4: Phosphate and sulfur
Organism: Thioclava nitratireducens 25B10 4
3 reactions and 1 gene.
The model file names no subsystems; reactions are grouped by the subsystem or pathway that their identifiers have in BiGG, VMH, KEGG or MetaCyc, so a group may be only a fragment of its pathway.

1. FmnRD dependent monooxygenase  methanesulfonate (FDMO_1)
   Methanesulfonate + O2 + Flavin mononucleotide reduced => Formaldehyde + FMN + H+ + H2O + Sulfite  (cytosol)
   Genes: WP_075774650.1

2. FMN dependent monooxygenase  hexanesulfonate (FDMO3_1)
   O2 + Flavin mononucleotide reduced + Hexanesulfonate => FMN + H+ + H2O + Sulfite + Hexanal  (cytosol)
   Genes: WP_075774650.1

3. FMN dependent monooxygenase  taurine (FDMO4_1)
   O2 + Taurine + Flavin mononucleotide reduced => FMN + H+ + H2O + Sulfite + Aminoacetaldehyde  (cytosol)
   Genes: WP_075774650.1